# Valine, leucine and isoleucine biosynthesis - Richelia sinica
KEGG pathway rsin00290
Organism: Richelia sinica (Prokaryotes > Bacteria > Cyanobacteriota > Richelia)
Genes are placed on KEGG's reference pathway by orthology. The organism may not use every step.
Only part of this genome's gene assignments is listed here.
Class: Metabolism > Amino acid metabolism

Leucine biosynthesis, 2-oxoisovalerate => 2-oxoisocaproate (module M00432, complete in this genome):
1. 3-Methyl-2-oxobutanoic acid + Acetyl-CoA => alpha-Isopropylmalate. alpha-Isopropylmalate + CoA <=> Acetyl-CoA + 3-Methyl-2-oxobutanoic acid + H2O (R01213, EC 2.3.3.13). Catalysed by 2-isopropylmalate synthase: B6N60_00201, B6N60_01382.
2. alpha-Isopropylmalate <=> (2R,3S)-3-Isopropylmalate. alpha-Isopropylmalate <=> 2-Isopropylmaleate + H2O (R03968, EC 4.2.1.33). Catalysed by 3-isopropylmalate/(R)-2-methylmalate dehydratase large subunit: B6N60_02760; 3-isopropylmalate/(R)-2-methylmalate dehydratase small subunit: B6N60_02761. Then: (2R,3S)-3-Isopropylmalate <=> 2-Isopropylmaleate + H2O (R04001, EC 4.2.1.33). Catalysed by 3-isopropylmalate/(R)-2-methylmalate dehydratase large subunit: B6N60_02760; 3-isopropylmalate/(R)-2-methylmalate dehydratase small subunit: B6N60_02761.
3. (2R,3S)-3-Isopropylmalate => 4-Methyl-2-oxopentanoate. (2R,3S)-3-Isopropylmalate + NAD+ <=> (2S)-2-Isopropyl-3-oxosuccinate + NADH + H+ (R04426, EC 1.1.1.85). Catalysed by 3-isopropylmalate dehydrogenase: B6N60_00965. Then: 4-Methyl-2-oxopentanoate + CO2 <=> (2S)-2-Isopropyl-3-oxosuccinate (R01652). Non-enzymatic.

Valine/isoleucine biosynthesis, pyruvate => valine / 2-oxobutanoate => isoleucine (module M00019, partly present):
1. Pyruvate => (S)-2-Acetolactate. (S)-2-Acetolactate + CO2 <=> 2 Pyruvate (R00226, EC 2.2.1.6). Catalysed by acetolactate synthase I/II/III large subunit: B6N60_04013, B6N60_05254; acetolactate synthase I/III small subunit: B6N60_01720.
2. (S)-2-Acetolactate <=> 3-Hydroxy-3-methyl-2-oxobutanoic acid (R05071, EC 1.1.1.86). Catalysed by ketol-acid reductoisomerase: B6N60_01365.
3. 3-Hydroxy-3-methyl-2-oxobutanoic acid <=> (R)-2,3-Dihydroxy-3-methylbutanoate. (R)-2,3-Dihydroxy-3-methylbutanoate + NADP+ <=> 3-Hydroxy-3-methyl-2-oxobutanoic acid + NADPH + H+ (R04440, EC 1.1.1.86). Catalysed by ketol-acid reductoisomerase: B6N60_01365.
  Alternative to steps 2-3: (S)-2-Acetolactate => (R)-2,3-Dihydroxy-3-methylbutanoate. (R)-2,3-Dihydroxy-3-methylbutanoate + NADP+ <=> (S)-2-Acetolactate + NADPH + H+ (R04439, EC 1.1.1.86). Catalysed by ketol-acid reductoisomerase: B6N60_01365.
4. (R)-2,3-Dihydroxy-3-methylbutanoate => 3-Methyl-2-oxobutanoic acid. (R)-2,3-Dihydroxy-3-methylbutanoate <=> 3-Methyl-2-oxobutanoic acid + H2O (R04441, EC 4.2.1.9). Catalysed by dihydroxy-acid dehydratase: B6N60_01368.
5. 3-Methyl-2-oxobutanoic acid => L-Valine. Reaction R01214.
6. New starting compound: 2-Oxobutanoate => (S)-2-Aceto-2-hydroxybutanoate. Pyruvate + 2-Oxobutanoate <=> (S)-2-Aceto-2-hydroxybutanoate + CO2 (R08648, EC 2.2.1.6). Catalysed by acetolactate synthase I/II/III large subunit: B6N60_04013, B6N60_05254; acetolactate synthase I/III small subunit: B6N60_01720.
7. (S)-2-Aceto-2-hydroxybutanoate <=> (R)-3-Hydroxy-3-methyl-2-oxopentanoate (R05069, EC 1.1.1.86). Catalysed by ketol-acid reductoisomerase: B6N60_01365.
8. (R)-3-Hydroxy-3-methyl-2-oxopentanoate <=> (R)-2,3-Dihydroxy-3-methylpentanoate. (R)-2,3-Dihydroxy-3-methylpentanoate + NADP+ <=> (R)-3-Hydroxy-3-methyl-2-oxopentanoate + NADPH + H+ (R05068, EC 1.1.1.86). Catalysed by ketol-acid reductoisomerase: B6N60_01365.
9. (R)-2,3-Dihydroxy-3-methylpentanoate => (S)-3-Methyl-2-oxopentanoic acid. (R)-2,3-Dihydroxy-3-methylpentanoate <=> (S)-3-Methyl-2-oxopentanoic acid + H2O (R05070, EC 4.2.1.9). Catalysed by dihydroxy-acid dehydratase: B6N60_01368.
10. (S)-3-Methyl-2-oxopentanoic acid => L-Isoleucine. Reaction R02199.

Isoleucine biosynthesis, pyruvate => 2-oxobutanoate (module M00535, partly present):
1. Pyruvate => (R)-2-Methylmalate. Reaction R07399.
2. (R)-2-Methylmalate => 2-Methylmaleate. (R)-2-Methylmalate <=> 2-Methylmaleate + H2O (R03896, EC 4.2.1.35). Catalysed by 3-isopropylmalate/(R)-2-methylmalate dehydratase large subunit: B6N60_02760; 3-isopropylmalate/(R)-2-methylmalate dehydratase small subunit: B6N60_02761.
3. 2-Methylmaleate => D-erythro-3-Methylmalate. 2-Methylmaleate + H2O <=> D-erythro-3-Methylmalate (R03898, EC 4.2.1.35). Catalysed by 3-isopropylmalate/(R)-2-methylmalate dehydratase large subunit: B6N60_02760; 3-isopropylmalate/(R)-2-methylmalate dehydratase small subunit: B6N60_02761.
4. D-erythro-3-Methylmalate => 2-Oxobutanoate. 2-Oxobutanoate + CO2 + NADH + H+ <=> D-erythro-3-Methylmalate + NAD+ (R00994, EC 1.1.1.85). Catalysed by 3-isopropylmalate dehydrogenase: B6N60_00965.

Further reactions:
  L-Threonine => 2-Oxobutanoate. L-Threonine <=> 2-Oxobutanoate + Ammonia (R00996, EC 4.3.1.19). Catalysed by threonine dehydratase: B6N60_01198.
  3-Methyl-2-oxobutanoic acid <=> L-Valine. L-Valine + Pyruvate <=> 3-Methyl-2-oxobutanoic acid + L-Alanine (R01215, EC 2.6.1.66). Catalysed by valine--pyruvate aminotransferase: B6N60_00946.

Modules complete in this genome:
  Leucine biosynthesis, 2-oxoisovalerate => 2-oxoisocaproate (M00432)
